MapMan bin: Lipid metabolism > lipid degradation > fatty acid degradation > auxiliary degradation activities > dienoyl-CoA reductase
Species: Lolium perenne
Database: MapMan bin assignment (PLAZA 5.0)
Identifier: 5.7.3.5.3
Parent bin: Lipid metabolism > lipid degradation > fatty acid degradation > auxiliary degradation activities

Genes assigned to this bin (1):
- V3.Lp_chr2_0G21052
